A KEGG organism pathway
Organism: Aquarana catesbeiana (American bullfrog) (Eukaryotes > Animals > Amphibians > Anura)
Genes are placed on KEGG's reference pathway by orthology. The organism may not use every step.

[Reaction sequence 1]
Step 1: Pantothenate => D-4'-Phosphopantothenate. ATP + Pantothenate <=> ADP + D-4'-Phosphopantothenate (R03018, EC 2.7.1.33). Catalysed by type II pantothenate kinase: PANK1 (141106037), 141120301, PANK3 (141132390).
Step 2: D-4'-Phosphopantothenate => (R)-4'-Phosphopantothenoyl-L-cysteine. ATP + D-4'-Phosphopantothenate + L-Cysteine <=> AMP + Diphosphate + (R)-4'-Phosphopantothenoyl-L-cysteine (R04230, EC 6.3.2.51). Catalysed by phosphopantothenate---cysteine ligase (ATP): PPCS (141111232).
Step 3: (R)-4'-Phosphopantothenoyl-L-cysteine => Pantetheine 4'-phosphate. (R)-4'-Phosphopantothenoyl-L-cysteine <=> Pantetheine 4'-phosphate + CO2 (R03269, EC 4.1.1.36). Catalysed by phosphopantothenoylcysteine decarboxylase: PPCDC (141131550).
Step 4: Pantetheine 4'-phosphate <=> Dephospho-CoA. ATP + Pantetheine 4'-phosphate <=> Diphosphate + Dephospho-CoA (R03035, EC 2.7.7.3). Catalysed by phosphopantetheine adenylyltransferase / dephospho-CoA kinase: COASY (141114547).
Step 5: Dephospho-CoA => CoA. ATP + Dephospho-CoA <=> ADP + CoA (R00130, EC 2.7.1.24). Catalysed by phosphopantetheine adenylyltransferase / dephospho-CoA kinase: COASY.

[Reaction sequence 2]
Step 1: Uracil <=> 5,6-Dihydrouracil. 5,6-Dihydrouracil + NADP+ <=> Uracil + NADPH + H+ (R00978, EC 1.3.1.2). Catalysed by dihydropyrimidine dehydrogenase (NADP+): DPYD (141103468).
Step 2: 5,6-Dihydrouracil => 3-Ureidopropionate. 5,6-Dihydrouracil + H2O <=> 3-Ureidopropionate (R02269, EC 3.5.2.2). Catalysed by dihydropyrimidinase: DPYS (141145432).
Step 3: 3-Ureidopropionate => beta-Alanine. 3-Ureidopropionate + H2O <=> beta-Alanine + CO2 + Ammonia (R00905, EC 3.5.1.6). Catalysed by beta-ureidopropionase: UPB1 (141142226).
Step 4: New starting compound: Thymine => (R)-5,6-Dihydrothymine. (R)-5,6-Dihydrothymine + NADP+ <=> Thymine + NADPH + H+ (R01415, EC 1.3.1.2). Catalysed by dihydropyrimidine dehydrogenase (NADP+): DPYD.
Step 5: (R)-5,6-Dihydrothymine => (R)-3-Ureidoisobutyrate. (R)-5,6-Dihydrothymine + H2O <=> (R)-3-Ureidoisobutyrate (R03055, EC 3.5.2.2). Catalysed by dihydropyrimidinase: DPYS.
Step 6: (R)-3-Ureidoisobutyrate => (R)-3-Amino-2-methylpropanoate. (R)-3-Ureidoisobutyrate + H2O <=> (R)-3-Amino-2-methylpropanoate + CO2 + Ammonia (R04666, EC 3.5.1.6). Catalysed by beta-ureidopropionase: UPB1.

[Further reactions]
- L-Valine <=> 3-Methyl-2-oxobutanoic acid. L-Valine + 2-Oxoglutarate <=> 3-Methyl-2-oxobutanoic acid + L-Glutamate (R01214, EC 2.6.1.42). Catalysed by branched-chain amino acid aminotransferase: 141110956, BCAT1 (141132710).
- L-Aspartate => beta-Alanine. L-Aspartate <=> beta-Alanine + CO2 (R00489, EC 4.1.1.11). Catalysed by sulfinoalanine decarboxylase / aspartate 1-decarboxylase: GADL1 (141144514).
- 3-Aminopropanal => beta-Alanine. 3-Aminopropanal + NAD+ + H2O <=> beta-Alanine + NADH + H+ (R00904, EC 1.2.1.3). Catalysed by aldehyde dehydrogenase (NAD+): ALDH1B1 (141101922), ALDH16A1 (141110757), ALDH3A2 (141128138), ALDH2 (141139795).
- Pantetheine 4'-phosphate <=> Dephospho-CoA. Dephospho-CoA + H2O <=> Pantetheine 4'-phosphate + AMP (R03036, EC 3.6.1.9). Catalysed by ectonucleotide pyrophosphatase/phosphodiesterase family member 1/3: ENPP3 (141140282), ENPP1 (141140283).
- CoA + Apo-[acyl-carrier protein] => Acyl-carrier protein + Adenosine 3',5'-bisphosphate. CoA + Apo-[acyl-carrier protein] <=> Adenosine 3',5'-bisphosphate + Acyl-carrier protein (R01625, EC 2.7.8.-). Catalysed by 4'-phosphopantetheinyl transferase: AASDHPPT (141127003).
- Pantetheine => Pantetheine 4'-phosphate. ATP + Pantetheine <=> ADP + Pantetheine 4'-phosphate (R02971, EC 2.7.1.33). Catalysed by type II pantothenate kinase: PANK1, 141120301, PANK3.
- N-((R)-Pantothenoyl)-L-cysteine => (R)-4'-Phosphopantothenoyl-L-cysteine. ATP + N-((R)-Pantothenoyl)-L-cysteine <=> ADP + (R)-4'-Phosphopantothenoyl-L-cysteine (R04391, EC 2.7.1.33). Catalysed by type II pantothenate kinase: PANK1, 141120301, PANK3.

Name of this pathway: Pantothenate and CoA biosynthesis - Aquarana catesbeiana (American bullfrog)
KEGG pathway acat00770
Class: Metabolism > Metabolism of cofactors and vitamins

[Modules complete in this genome]
- Pyrimidine degradation, uracil => beta-alanine, thymine => 3-aminoisobutanoate (M00046)
- Coenzyme A biosynthesis, pantothenate => CoA (M00120)
